Reactions with no subsystem in Enterobacter cloacae ERR2221156
Subsystem of AGORA2 Enterobacter cloacae ERR2221156, a genome-scale metabolic model of Enterobacter cloacae ERR2221156, version 2.01. It holds 25 reactions and 14 genes.

reaction | equation | compartment | EC | gene rule | PMID
ATP synthase (four protons for one ATP), periplasmatic | ADP [cytosol] + 4 H+ [periplasm] + phosphate [cytosol] → ATP [cytosol] + H2O [cytosol] + 3 H+ [cytosol] | several | - | - | -
cytochrome oxidase bd (ubiquinol-8: 2 protons), periplasmatic | 2 H+ [cytosol] + 0.5 O2 [cytosol] + Ubiquinol-8 [cytosol] → H2O [cytosol] + 2 H+ [periplasm] + Ubiquinone-8 [cytosol] | several | - | - | -
formate dehydrogenase (quinone-8: 2 protons), periplasmatic | Formate [cytosol] + 3 H+ [cytosol] + Ubiquinone-8 [cytosol] → CO2 [cytosol] + 2 H+ [periplasm] + Ubiquinol-8 [cytosol] | several | - | - | -
FMNH2-dependent monooxygenase | Reduced FMN + Isethionic acid + O2 → FMN + glycolaldehyde + H2O + H+ + Sulfite | cytosol | 1.14.14.5 | ERR2221156.contigs.RAST.CDS.2092 | -
FMNH2-dependent monooxygenase (methanesulfonate) | Reduced FMN + methanesulfonate + O2 → formaldehyde + FMN + H2O + H+ + Sulfite | cytosol | 1.14.14.34, 1.14.14.5, 1.14.14. | ERR2221156.contigs.RAST.CDS.2092 | -
FMNH2-dependent monooxygenase (ethanesulfonate) | ethanesulfonate + Reduced FMN + O2 → Acetaldehyde + FMN + H2O + H+ + Sulfite | cytosol | - | ERR2221156.contigs.RAST.CDS.2092 | -
FMNH2-dependent monooxygenase (butanesulfonate) | butanesulfonate + Reduced FMN + O2 → Butanal + FMN + H2O + H+ + Sulfite | cytosol | 1.14.14.5 | ERR2221156.contigs.RAST.CDS.2092 | -
FMN-dependent monooxygenase (hexanesulfonate) | Reduced FMN + hexanesulfonate + O2 → FMN + H2O + H+ + hexanal + Sulfite | cytosol | - | ERR2221156.contigs.RAST.CDS.2092 | -
FMNH2-dependent monooxygenase (sulfoacetate) | Reduced FMN + O2 + sulfoacetate → FMN + glyoxylate + H2O + H+ + Sulfite | cytosol | - | ERR2221156.contigs.RAST.CDS.2092 | -
frdo | Reduced ferredoxin + NADP+ → Oxidized ferredoxin + H+ + NADPH | cytosol | 1.18.1.2 | ERR2221156.contigs.RAST.CDS.128 | -
hydrogenase (ubiquinone-8: 2 protons), periplasmatic | Hydrogen [cytosol] + 2 H+ [cytosol] + Ubiquinone-8 [cytosol] → 2 H+ [periplasm] + Ubiquinol-8 [cytosol] | several | - | - | -
NADH dehydrogenase (ubiquinone-8 ) | H+ + NADH + Ubiquinone-8 → NAD+ + Ubiquinol-8 | cytosol | 1.6.5.3 | ERR2221156.contigs.RAST.CDS.764 | -
NADH dehydrogenase (ubiquinone-8 & 3.5 protons), periplasmatic | 4.5 H+ [cytosol] + NADH [cytosol] + Ubiquinone-8 [cytosol] → 3.5 H+ [periplasm] + NAD+ [cytosol] + Ubiquinol-8 [cytosol] | several | - | - | -
Nitrate reductase (Ubiquinol-8), periplasmatic | 2 H+ [cytosol] + Nitrate [cytosol] + Ubiquinol-8 [cytosol] → H2O [cytosol] + 2 H+ [periplasm] + Nitrite [cytosol] + Ubiquinone-8 [cytosol] | several | - | - | -
nitrite Reductase (NADH) | 5 H+ + 3 NADH + Nitrite → 2 H2O + 3 NAD+ + Ammonium | cytosol | 1.7.1.15 | ERR2221156.contigs.RAST.CDS.428 and ERR2221156.contigs.RAST.CDS.3510 and (ERR2221156.contigs.RAST.CDS.429 or ERR2221156.contigs.RAST.CDS.3509) | -
Nitrite reductase (NADP) | 5 H+ + 3 NADPH + Nitrite → 2 H2O + 3 NADP+ + Ammonium | cytosol | 1.7.1.4 | (ERR2221156.contigs.RAST.CDS.3509 or ERR2221156.contigs.RAST.CDS.429) or ERR2221156.contigs.RAST.CDS.428 | -
cytochrome oxidase bd (menaquinol-8: 2 protons), periplasmatic | 2 H+ [cytosol] + Menaquinol 8 [cytosol] + 0.5 O2 [cytosol] → H2O [cytosol] + 2 H+ [periplasm] + Menaquinone 8 [cytosol] | several | - | - | -
NADH dehydrogenase (menaquinone-8 & 0 protons) | H+ + Menaquinone 8 + NADH → Menaquinol 8 + NAD+ | cytosol | 1.6.5.3 | ERR2221156.contigs.RAST.CDS.764 | -
Dimethyl sulfoxide reductase (Menaquinol 8) | Dimethyl sulfoxide + Menaquinol 8 → Dimethyl sulfide + H2O + Menaquinone 8 | cytosol | 1.8.5.3 | (ERR2221156.contigs.RAST.CDS.2820 or ERR2221156.contigs.RAST.CDS.2053) and (ERR2221156.contigs.RAST.CDS.2821 or ERR2221156.contigs.RAST.CDS.2052 or ERR2221156.contigs.RAST.CDS.3960) and (ERR2221156.contigs.RAST.CDS.2822 or ERR2221156.contigs.RAST.CDS.1218) | -
bio1 | 0.0030965 10-Formyltetrahydrofolate + 0.0030965 2-Demethylmenaquinone 8 + 0.0030965 5-Methyltetrahydrofolate + 0.0030965 acyl carrier protein + 0.025011 Peptidoglycan polymer (n subunits) + 0.0030965 Adenosylcobalamin + 0.42793 L-alanine + 0.0030965 S-Adenosyl-L-methionine + 0.2467 L-arginine + 0.20083 L-asparagine + 0.20083 L-aspartate + 40.1102 ATP + 0.0030965 calcium(2+) + 0.0030965 Chloride + 0.010648 cardiolipin (tetraoctadecanoyl, n-C18:0) + 0.010648 cardiolipin (14-methyl-hexadecanoyl, anteiso-C17) + 0.010648 cardiolipin (15-methyl-hexadecanoyl, iso-C17) + 0.0030965 CoA + 0.0030965 Co2+ + 0.025011 core oligosaccharide lipid A + 0.084104 CTP + 0.0030965 Cu2+ + 0.076147 L-cysteine + 0.014047 dATP + 0.017992 dCTP + 0.017992 dGTP + DNA replication + 0.02504 dTDP-L-rhamnose + 0.014047 dTTP + 0.0030965 FAD + 0.0030965 Fe2+ + 0.0030965 Fe3+ + 0.21909 L-glutamine + 0.21909 L-glutamate + 0.50987 Glycine + 0.0030965 Reduced glutathione + 0.13541 GTP + 35.5403 H2O + 0.079264 L-histidine + 0.2418 L-isoleucine + 0.0030965 potassium + 0.02504 KDO(2)-lipid IV(A) with laurate + 0.37539 L-leucine + 0.28544 L-lysine + 0.1278 L-methionine + 0.0030965 magnesium + 0.0030965 Mn2+ + 0.0030965 Menaquinone 8 + 0.0030965 NAD+ + 0.0030965 NADP+ + 0.010648 phosphatidylethanolamine (dioctadecanoyl, n-C18:0) + 0.010648 Phosphatidylethanolamine (14-methyl-hexadecanoyl, anteiso-C17) + 0.010648 Phosphatidylethanolamine (15-methyl-hexadecanoyl, iso-C17) + 0.010648 Phosphatidylglycerol (dioctadecanoyl, n-C18:0) + 0.010648 Phosphatidylglycerol (14-methyl-hexadecanoyl, anteiso-C17) + 0.010648 Phosphatidylglycerol (15-methyl-hexadecanoyl, iso-C17) + 0.15452 L-phenylalanine + 0.0030965 Protoheme + 0.18435 L-proline + Protein biosynthesis + 0.0030965 Putrescine + 0.0030965 Pyridoxal 5-phosphate + 0.0030965 Ubiquinone-8 + 0.0030965 Riboflavin + RNA transcription + 0.17946 L-serine + 0.0030965 Siroheme + 0.0030965 sulfate + 0.0030965 Spermidine + 0.0030965 5,6,7,8-Tetrahydrofolate + 0.0030965 Thiamine diphosphate + 0.21107 L-threonine + 0.047202 L-tryptophan + 0.12068 L-tyrosine + 0.025011 Undecaprenyl diphosphate + 0.090832 UTP + 0.35223 L-valine + 0.0030965 Zinc → 0.025011 Peptidoglycan polymer (n-1 subunits) + 40 ADP + 0.0030965 apoprotein + Produced biomass + 0.0030965 Cobinamide + 0.0030965 5,6-Dimethylbenzimidazole + 40 H+ + 39.9969 phosphate + 0.4846 Diphosphate | cytosol | - | - | -
Nitrate reductase (Menaquinol-8), periplasmatic | 2 H+ [cytosol] + Menaquinol 8 [cytosol] + Nitrate [cytosol] → H2O [cytosol] + 2 H+ [periplasm] + Menaquinone 8 [cytosol] + Nitrite [cytosol] | several | - | - | -
Trimethylamine N-oxide reductase (menaquinol 8) | H+ + Menaquinol 8 + Trimethylamine N-oxide → H2O + Menaquinone 8 + trimethylamine | cytosol | 1.6.6.9 | (ERR2221156.contigs.RAST.CDS.2052 or ERR2221156.contigs.RAST.CDS.2821 or ERR2221156.contigs.RAST.CDS.3960) and (ERR2221156.contigs.RAST.CDS.1218 or ERR2221156.contigs.RAST.CDS.2822) and (ERR2221156.contigs.RAST.CDS.2820 or ERR2221156.contigs.RAST.CDS.2053) | -
Dimethyl sulfoxide reductase (Demethylmenaquinol 8) | 2-Demethylmenaquinol 8 + Dimethyl sulfoxide → 2-Demethylmenaquinone 8 + Dimethyl sulfide + H2O | cytosol | 1.8.5.3 | (ERR2221156.contigs.RAST.CDS.2053 or ERR2221156.contigs.RAST.CDS.2820) and (ERR2221156.contigs.RAST.CDS.2052 or ERR2221156.contigs.RAST.CDS.2821 or ERR2221156.contigs.RAST.CDS.3960) and (ERR2221156.contigs.RAST.CDS.1218 or ERR2221156.contigs.RAST.CDS.2822) | -
NADH dehydrogenase (demethylmenaquinone-8 & 0 protons) | 2-Demethylmenaquinone 8 + H+ + NADH → 2-Demethylmenaquinol 8 + NAD+ | cytosol | 1.6.5.3 | ERR2221156.contigs.RAST.CDS.764 | -
Trimethylamine N-oxide reductase (demethylmenaquinol 8) | 2-Demethylmenaquinol 8 + H+ + Trimethylamine N-oxide → 2-Demethylmenaquinone 8 + H2O + trimethylamine | cytosol | 1.6.6.9 | (ERR2221156.contigs.RAST.CDS.2053 or ERR2221156.contigs.RAST.CDS.2820) and (ERR2221156.contigs.RAST.CDS.2822 or ERR2221156.contigs.RAST.CDS.1218) and (ERR2221156.contigs.RAST.CDS.3960 or ERR2221156.contigs.RAST.CDS.2052 or ERR2221156.contigs.RAST.CDS.2821) | -

Genes: ERR2221156.contigs.RAST.CDS.2820, ERR2221156.contigs.RAST.CDS.2053, ERR2221156.contigs.RAST.CDS.2821, ERR2221156.contigs.RAST.CDS.2052, ERR2221156.contigs.RAST.CDS.3960, ERR2221156.contigs.RAST.CDS.2822, ERR2221156.contigs.RAST.CDS.1218, ERR2221156.contigs.RAST.CDS.2092, ERR2221156.contigs.RAST.CDS.128, ERR2221156.contigs.RAST.CDS.764, ERR2221156.contigs.RAST.CDS.428, ERR2221156.contigs.RAST.CDS.3510, ERR2221156.contigs.RAST.CDS.429, ERR2221156.contigs.RAST.CDS.3509